Organism: Trichothermofontia sichuanensis B231, genome GCF_026240635.1 (Cyanobacteriota); 3 of 4 orthologous groups of one pathway present.

- SerA, Phosphoglycerate dehydrogenase (COG0111; EC 1.1.1.95): OOK60_RS10845 (WP_265900525.1, 527 aa)
  (2R)-3-phosphoglycerate + NAD(+) = 3-phosphooxypyruvate + NADH + H(+)
- SerB, Phosphoserine phosphatase (COG0560; EC 3.1.3.3): OOK60_RS02820 (WP_265902557.1, 546 aa)
  (1) O-phospho-L-serine + H2O = L-serine + phosphate. (2) O-phospho-D-serine + H2O = D-serine + phosphate
- GlyA, Glycine/serine hydroxymethyltransferase (COG0112; EC 2.1.2.1): OOK60_RS03425 (WP_265902690.1, 427 aa)
  (6R)-5,10-methylene-5,6,7,8-tetrahydrofolate + glycine + H2O = (6S)-5,6,7,8-tetrahydrofolate + L-serine
Not found in this genome: SerC (COG1932)

Pathway or system: Serine biosynthesis.
